L-homocysteine biosynthesis in Pseudomonas saudiphocaensis

Class: Amino-acid biosynthesis. Proteins placed by automatic annotation (unreviewed entries).

Sub-pathway: L-homocysteine from S-adenosyl-L-homocysteine
Step 1 of 1: adenosylhomocysteinase (EC 3.13.2.1). Genes: sahH (BN1079_02053, A0A078LQE2)
  S-adenosyl-L-homocysteine + H2O = L-homocysteine + adenosine [RHEA:21708]
